A KEGG organism pathway
Organism: Streptomyces durmitorensis (Prokaryotes > Bacteria > Actinomycetota > Streptomyces)
Derived from the reference map by orthology, which does not show that the pathway is active here.

Reactions
UDP-glucose => UDP-glucuronate. UDP-glucose + H2O + 2 NAD+ <=> UDP-glucuronate + 2 NADH + 2 H+ (R00286, EC 1.1.1.22). Catalysed by UDPglucose 6-dehydrogenase: M4V62_36105, M4V62_25400.
L-Gulonate <=> L-Gulono-1,4-lactone. L-Gulono-1,4-lactone + H2O <=> L-Gulonate (R02933, EC 3.1.1.17). Catalysed by gluconolactonase: M4V62_17525.
Ascorbate => L-Ascorbate 6-phosphate. Protein N(pi)-phospho-L-histidine + Ascorbate <=> Protein histidine + L-Ascorbate 6-phosphate (R07671, EC 2.7.1.194). Catalysed by ascorbate PTS system EIIA or EIIAB component: M4V62_41690; ascorbate PTS system EIIC component: M4V62_41695.
L-Galactose => L-Galactono-1,4-lactone. L-Galactose + NAD+ <=> L-Galactono-1,4-lactone + NADH + H+ (R07675, EC 1.1.1.122). Catalysed by D-threo-aldose 1-dehydrogenase: M4V62_05520, M4V62_05700.
D-Glucuronolactone <=> D-Glucarate. D-Glucuronolactone + NAD+ + 2 H2O <=> D-Glucarate + NADH + H+ (R02957, EC 1.2.1.3). Catalysed by aldehyde dehydrogenase (NAD+): M4V62_36135, M4V62_40005, M4V62_17155, M4V62_20090, M4V62_29245, M4V62_33220.
D-Glucarate <=> 5-Dehydro-4-deoxy-D-glucarate. D-Glucarate <=> 5-Dehydro-4-deoxy-D-glucarate + H2O (R02752, EC 4.2.1.40). Catalysed by glucarate dehydratase: gudD (M4V62_02220).
5-Dehydro-4-deoxy-D-glucarate <=> 2,5-Dioxopentanoate. 5-Dehydro-4-deoxy-D-glucarate <=> 2,5-Dioxopentanoate + H2O + CO2 (R02279, EC 4.2.1.41). Catalysed by 5-dehydro-4-deoxyglucarate dehydratase: M4V62_02210, M4V62_31980.
2,5-Dioxopentanoate <=> 2-Oxoglutarate. 2,5-Dioxopentanoate + NADP+ + H2O <=> 2-Oxoglutarate + NADPH + H+ (R00264, EC 1.2.1.3). Catalysed by aldehyde dehydrogenase (NAD+): M4V62_36135, M4V62_40005, M4V62_17155, M4V62_20090, M4V62_29245, M4V62_33220.
D-Glucarate <=> 2-Dehydro-3-deoxy-D-glucarate. D-Glucarate <=> 2-Dehydro-3-deoxy-D-glucarate + H2O (R08056, EC 4.2.1.40). Catalysed by glucarate dehydratase: gudD.
D-Galacturonate => D-Galactaro-1,5-lactone. D-Galacturonate + NAD+ <=> D-Galactaro-1,5-lactone + NADH + H+ (R10841, EC 1.1.1.203). Catalysed by uronate dehydrogenase: M4V62_01545, M4V62_31975.

Compounds on the reference map, across all species
Pyruvate; 2-Oxoglutarate; UDP-glucose; Ascorbate; GDP-mannose; myo-Inositol; UDP-glucuronate; D-Glucuronate; D-Arabinose; D-Xylulose 5-phosphate; L-Arabinose; D-Galacturonate; 2,5-Dioxopentanoate; L-Arabinonate; D-Tagaturonate; UDP-D-galacturonate; 3-Dehydro-L-gulonate; D-Arabinono-1,4-lactone; 5-Dehydro-4-deoxy-D-glucarate; 2-Dehydro-3-deoxy-L-arabinonate; L-Gulonate; D-Glucarate; D-Arabinonate; D-Galactarate; L-Gulono-1,4-lactone; Monodehydroascorbate; L-Ribulose 5-phosphate; L-Arabinono-1,4-lactone; L-Galactono-1,4-lactone; 2-Hydroxy-3-oxopropanoate; Threonate; L-Galactose; GDP-L-galactose; D-Glucuronolactone; beta-D-Glucuronoside; 3-Dehydro-L-threonate; L-xylo-Hexulonolactone; L-Xylulose 5-phosphate; 2-Dehydro-3-deoxy-D-xylonate; 2-Dehydro-3-deoxy-D-glucarate; 1-Phospho-alpha-D-galacturonate; (4R,5S)-4,5,6-Trihydroxy-2,3-dioxohexanoate; D-Glucuronate 1-phosphate; L-Xylonate; L-Lyxonate; Dehydroascorbate; Dehydro-D-arabinono-1,4-lactone; 3-Dehydro-L-gulonate 6-phosphate; L-Gulose; L-Gulose 1-phosphate; GDP-L-gulose; beta-L-Galactose 1-phosphate; L-Galactonate; L-Ascorbate 6-phosphate; D-Galactaro-1,5-lactone; D-Galactaro-1,4-lactone; L-Galactono-1,5-lactone

This pathway is Ascorbate and aldarate metabolism - Streptomyces durmitorensis.
KEGG pathway sdur00053
Class: Metabolism > Carbohydrate metabolism

Related pathways
Citrate cycle (TCA cycle); Pentose and glucuronate interconversions; Fructose and mannose metabolism; Amino sugar and nucleotide sugar metabolism; Glyoxylate and dicarboxylate metabolism
